Reactions with no subsystem in Photorhabdus asymbiotica subsp. asymbiotica (strain ATCC 43949 / 3105-77) (part 2 of 5)
Subsystem of Path2Models BMID000000140447, a genome-scale metabolic model of Photorhabdus asymbiotica subsp. asymbiotica (strain ATCC 43949 / 3105-77). It holds 785 reactions and 543 genes.

reaction | equation | compartment | EC | gene rule | PMID
MNXR37816_i | H(+) + S-adenosyl-L-methionine + cobalt-precorrin-3 <-> S-adenosyl-L-homocysteine + cobalt-precorrin-4 | intracellular | 2.1.1.131 | MetaCyc_GJQ0_1674_MONOMER | -
MNXR37815_i | H(+) + S-adenosyl-L-homocysteine + cobalt-precorrin-3 <-> S-adenosyl-L-methionine + cobalt-precorrin-2 | intracellular | 2.1.1.151 | MetaCyc_GJQ0_1677_MONOMER | -
MNXR63613_i | 4 H(+) + cobalt-precorrin-2 <-> precorrin-2(7-) + Co(2+) | intracellular | 4.99.1.3 | MetaCyc_GJQ0_1676_MONOMER | -
MNXR4115_i | H(+) + precorrin-3A(7-) + S-adenosyl-L-homocysteine <-> S-adenosyl-L-methionine + precorrin-2(7-) | intracellular | 2.1.1.130 | MetaCyc_GJQ0_1677_MONOMER | -
MNXR5286_i | H(+) + 2 S-adenosyl-L-homocysteine + precorrin-2(7-) <-> 2 S-adenosyl-L-methionine + uroporphyrinogen III(8-) | intracellular | 2.1.1.107 | MetaCyc_GJQ0_4262_MONOMER | -
MNXR59168_i: S-adenosyl-L-methionine:tRNA 5-methylaminomethyl-2-thiouridine methyltransferase | H(+) + S-adenosyl-L-homocysteine + tRNA containing 5-methylaminomethyl-2-thiouridylate <-> S-adenosyl-L-methionine + a tRNA containing 5-aminomethyl-2-thiouridine | intracellular | 2.1.1.61 | MetaCyc_GJQ0_1496_MONOMER or MetaCyc_GJQ0_1804_MONOMER | -
_2.1.1.61-RXN: 2.1.1.61-RXN | polynucleotide + S-adenosyl-L-methionine <-> S-adenosyl-L-homocysteine + tRNA containing 5-methylaminomethyl-2-thiouridylate | intracellular | - | MetaCyc_GJQ0_1804_MONOMER | -
MNXR19361_i | H(+) + S-adenosyl-L-homocysteine + a protein L-β-isoaspartate α-methyl ester <-> S-adenosyl-L-methionine + a [protein]-L-β-isoaspartate | intracellular | 2.1.1.77 | MetaCyc_GJQ0_721_MONOMER | -
MNXR62389_i | S-adenosyl-L-homocysteine + malonyl-CoA methyl ester <-> S-adenosyl-L-methionine + malonyl-CoA | intracellular | 2.1.1.197 | MetaCyc_GJQ0_3019_MONOMER | -
MNXR61852_i | H(+) + ADP + phosphate + malonyl-CoA <-> acetyl-CoA(4-) + ATP + bicarbonate | intracellular | 6.4.1.2 | MetaCyc_GJQ0_2298_MONOMER or MetaCyc_GJQ0_2301_MONOMER or MetaCyc_GJQ0_3828_MONOMER or MetaCyc_GJQ0_685_MONOMER or MetaCyc_GJQ0_1516_MONOMER or MetaCyc_GJQ0_2300_MONOMER or MetaCyc_GJQ0_3829_MONOMER | -
MNXR6776_i | oxaloacetate + phosphate <-> bicarbonate + phosphoenolpyruvate | intracellular | 4.1.1.31 | MetaCyc_GJQ0_4395_MONOMER | -
MNXR62080_i | H(+) + ADP + phosphate + (S)-methylmalonyl-CoA <-> ATP + bicarbonate + propanoyl-CoA | intracellular | 6.4.1.3 | MetaCyc_GJQ0_2301_MONOMER | -
MNXR20175_i | H(+) + a carboxylated-biotinylated [BCCP dimer] + ADP + phosphate <-> ATP + bicarbonate + a biotinylated [BCCP dimer] | intracellular | 6.3.4.14 | MetaCyc_GJQ0_455_MONOMER | -
MNXR1328_i: Cyanate aminohydrolase | H(+) + 2 CO(2) + NH4(+) <-> 3 H(+) + isocyanic acid + bicarbonate | intracellular | 4.2.1.104 | MetaCyc_GJQ0_98_MONOMER | -
MNXR22800_i | 2 a biotinylated [BCCP monomer] <-> a biotinylated [BCCP dimer] | intracellular | - | - | -
MNXR63875_i | a biotinylated [BCCP dimer] + malonyl-CoA <-> a carboxylated-biotinylated [BCCP dimer] + acetyl-CoA(4-) | intracellular | 6.4.1.2 | MetaCyc_GJQ0_685_MONOMER or MetaCyc_GJQ0_1516_MONOMER or MetaCyc_GJQ0_2300_MONOMER or MetaCyc_GJQ0_3829_MONOMER | -
MNXR61851_i | CoA + acetoacetyl-CoA <-> 2 acetyl-CoA(4-) | intracellular | 2.3.1.9 | MetaCyc_GJQ0_3895_MONOMER | -
MNXR22325_i | CoA + 3,22-dioxochol-4-en-24-oyl-CoA <-> acetyl-CoA(4-) + 3-oxo-23,24-bisnorchol-4-en-22-oyl-CoA | intracellular | 2.3.1.16 | MetaCyc_GJQ0_1479_MONOMER or MetaCyc_GJQ0_4000_MONOMER | -
MNXR62625_i | CoA + β-ketovaleryl-CoA <-> acetyl-CoA(4-) + propanoyl-CoA | intracellular | 2.3.1.9 | MetaCyc_GJQ0_3895_MONOMER | -
MNXR61478_i | H2O + oxaloacetate + propanoyl-CoA <-> H(+) + CoA + (2S,3S)-2-methylcitrate(3-) | intracellular | 2.3.3.5 | MetaCyc_GJQ0_1282_MONOMER | -
MNXR33677_i | (Z)-but-2-ene-1,2,3-tricarboxylate + H2O <-> (2S,3S)-2-methylcitrate(3-) | intracellular | 4.2.1.79 | MetaCyc_GJQ0_1283_MONOMER | -
MNXR62028_i | CoA + 2-methylacetoacetyl-CoA(4-) <-> acetyl-CoA(4-) + propanoyl-CoA | intracellular | 2.3.1.9 | MetaCyc_GJQ0_3895_MONOMER | -
MNXR62672_i | CoA + 3,24-dioxocholest-4-en-26-oyl-CoA <-> 3-oxochol-4-en-24-oyl-CoA + propanoyl-CoA | intracellular | 2.3.1.176 | MetaCyc_GJQ0_4000_MONOMER | -
MNXR62077_i | diphosphate(3-) + AMP + propanoyl-CoA <-> CoA + ATP + propionate | intracellular | 6.2.1.17 | MetaCyc_GJQ0_1284_MONOMER | -
MNXR62031_i | H(+) + (S)-methylmalonyl-CoA <-> CO(2) + propanoyl-CoA | intracellular | 4.1.1.41 | MetaCyc_GJQ0_2301_MONOMER | -
MNXR62675_i | H(+) + NADH(2-) + propanoyl-CoA <-> CoA + NAD(+) + propanal | intracellular | 1.2.1.- | - | -
MNXR22320_i | H(+) + NADH(2-) + 3,24-dioxocholest-4-en-26-oyl-CoA <-> NAD(+) + 24-hydroxy-3-oxocholest-4-en-26-oyl-CoA | intracellular | 1.1.1.35 | MetaCyc_GJQ0_2528_MONOMER or MetaCyc_GJQ0_1480_MONOMER or MetaCyc_GJQ0_3999_MONOMER | -
MNXR22319_i | H2O + 3-oxocholest-4,24-dien-26-oyl-CoA <-> 24-hydroxy-3-oxocholest-4-en-26-oyl-CoA | intracellular | 4.2.1.- | - | -
MNXR62629_i | H(+) + NADH(2-) + 3-oxohexanoyl-CoA <-> (S)-3-hydroxyhexanoyl-CoA + NAD(+) | intracellular | 1.1.1.35 | MetaCyc_GJQ0_1480_MONOMER or MetaCyc_GJQ0_3999_MONOMER | -
MNXR55357_i: FADH2:NAD+ oxidoreductase | 2 H(+) + NADH(2-) + FAD <-> H(+) + FADH2 + NAD(+) | intracellular | 1.5.1.37, 1.5.1.45 | MetaCyc_GJQ0_950_MONOMER | -
MNXR22908_i | H(+) + NADH(2-) + 2-methylbutanal <-> 2-methylbutan-1-ol + NAD(+) | intracellular | 1.1.1.1 | MetaCyc_GJQ0_2962_MONOMER | -
MNXR20704_i | H2O + octanal + NAD(+) <-> 2 H(+) + NADH(2-) + octanoate | intracellular | 1.2.1.3 | MetaCyc_GJQ0_1125_MONOMER or MetaCyc_GJQ0_2226_MONOMER | -
MNXR4977_i | H(+) + NADH(2-) + D-tagaturonate <-> D-altronate + NAD(+) | intracellular | 1.1.1.58 | MetaCyc_GJQ0_132_MONOMER | -
MNXR62429_i | H(+) + NADH(2-) + acetoacetyl-CoA <-> (S)-3-hydroxybutanoyl-CoA(4-) + NAD(+) | intracellular | 1.1.1.35 | MetaCyc_GJQ0_1480_MONOMER or MetaCyc_GJQ0_3999_MONOMER | -
MNXR61938_i | DNA + NAD(+) + (deoxynucleotides)(m) <-> AMP + beta-nicotinamide D-ribonucleotide + (deoxynucleotides)(m) | intracellular | 6.5.1.2 | MetaCyc_GJQ0_1458_MONOMER | -
MNXR16261_i: 3-Methylbutanol:NAD(P) oxidoreductase | H(+) + NADH(2-) + 3-methylbutanal <-> isoamylol + NAD(+) | intracellular | 1.1.1.1, 1.1.1.265 | MetaCyc_GJQ0_2962_MONOMER | -
MNXR37261_i | H2O + NAD(+) + precorrin-3B <-> H(+) + NADH(2-) + precorrin-3A(7-) + dioxygen | intracellular | 1.14.13.83 | - | -
MNXR21331_i | H(+) + NADH(2-) + 4-hydroxybenzoyl-acetyl-CoA <-> 3-(4-hydroxyphenyl)-3-hydroxy-propionyl-CoA + NAD(+) | intracellular | 1.1.1.35 | MetaCyc_GJQ0_1480_MONOMER or MetaCyc_GJQ0_3999_MONOMER | -
MNXR61443_i | H(+) + NADH(2-) + 2-methylacetoacetyl-CoA(4-) <-> 2-methyl-3-hydroxybutyryl-CoA + NAD(+) | intracellular | 1.1.1.178 | - | -
MNXR64201_i | H2O + 2-methylbut-2-enoyl-CoA <-> 2-methyl-3-hydroxybutyryl-CoA | intracellular | 4.2.1.17 | - | -
MNXR23949_i | H(+) + NADH(2-) + a trans hex-2-enoyl-[acp] <-> a hexanoyl-[acp] + NAD(+) | intracellular | 1.3.1.9 | - | -
MNXR37881_i | CO(2) + a 3-oxo-octanoyl-[acp] + holo-[acyl-carrier protein] <-> a malonyl-[acp] + a hexanoyl-[acp] | intracellular | 2.3.1.41 | MetaCyc_GJQ0_1501_MONOMER or MetaCyc_GJQ0_1773_MONOMER | -
MNXR37882_i | CO(2) + a 3-oxo-decanoyl-[acp] + holo-[acyl-carrier protein] <-> an octanoyl-[acp] + a malonyl-[acp] | intracellular | 2.3.1.41 | MetaCyc_GJQ0_1501_MONOMER or MetaCyc_GJQ0_1773_MONOMER | -
MNXR63989_i | an octanoyl-[acp] + lipoylprotein <-> a [lipoyl-carrier protein] N6-octanoyl-L-lysine + holo-[acyl-carrier protein] | intracellular | 2.3.1.181 | MetaCyc_GJQ0_3272_MONOMER | -
MNXR63990_i | 2 5'-deoxyadenosine + 2 L-methionine zwitterion + a [lipoyl-carrier protein] N6-lipoyl-L-lysine <-> 2 S-adenosyl-L-methionine + a [lipoyl-carrier protein] N6-octanoyl-L-lysine + 2 hydrogen sulfide | intracellular | 2.8.1.8 | MetaCyc_GJQ0_3273_MONOMER | -
MNXR63877_i | ATP + octanoate + lipoylprotein <-> diphosphate(3-) + AMP + a [lipoyl-carrier protein] N6-octanoyl-L-lysine | intracellular | - | - | -
MNXR62071_i | ATP + messenger RNA <-> diphosphate(3-) + messenger RNA | intracellular | 2.7.7.19 | MetaCyc_GJQ0_844_MONOMER | -
MNXR3900_i | H2O + dATP <-> H(+) + diphosphate(3-) + dAMP | intracellular | 3.6.1.- | MetaCyc_GJQ0_2547_MONOMER | -
MNXR61858_i | diphosphate(3-) + AMP + a 2,3,4-saturated fatty acyl CoA <-> CoA + ATP + a 2,3,4-saturated fatty acid | intracellular | 6.2.1.3 | MetaCyc_GJQ0_1144_MONOMER or MetaCyc_GJQ0_2507_MONOMER | -
MNXR64197_i | H2O + a 2,3,4-saturated fatty acyl CoA <-> H(+) + CoA + a 2,3,4-saturated fatty acid | intracellular | 3.1.2.2 | - | -
MNXR63502_i | H(+) + ATP + molybdopterin(3-) <-> diphosphate(3-) + adenylyl-molybdopterin | intracellular | 2.7.7.75 | MetaCyc_GJQ0_556_MONOMER | -
MNXR61222_i: adenylyl-molybdopterin:molybdate molybdate transferase (AMP-forming) | H(+) + molybdic acid + adenylyl-molybdopterin <-> 3 H(+) + AMP + H2O + MoO2-molybdopterin cofactor | intracellular | 2.10.1.1 | MetaCyc_GJQ0_2983_MONOMER | -
MNXR63860_i | H(+) + MoO2-molybdopterin cofactor + GTP <-> diphosphate(3-) + Mo(VI)-molybdopterin guanine dinucleotide | intracellular | 2.7.7.77 | MetaCyc_GJQ0_304_MONOMER | -
MNXR59141_i: Deoxynucleoside triphosphate:DNA deoxynucleotidyltransferase | 2'-deoxyribonucleoside triphosphate + DNA <-> diphosphate(3-) + DNA | intracellular | 2.7.7.31, 2.7.7.49, 2.7.7.7 | MetaCyc_GJQ0_308_MONOMER or MetaCyc_GJQ0_3338_MONOMER or MetaCyc_GJQ0_3505_MONOMER or MetaCyc_GJQ0_2_MONOMER or MetaCyc_GJQ0_504_MONOMER or MetaCyc_GJQ0_591_MONOMER or MetaCyc_GJQ0_684_MONOMER or MetaCyc_GJQ0_898_MONOMER or MetaCyc_GJQ0_1777_MONOMER or MetaCyc_GJQ0_1914_MONOMER or MetaCyc_GJQ0_3262_MONOMER or MetaCyc_GJQ0_4113_MONOMER | -
_3.2.2.20-RXN: 3.2.2.20-RXN | a DNA with alkylated adenine + H2O <-> DNA + 3-methyladenine | intracellular | - | MetaCyc_GJQ0_233_MONOMER | -
MNXR24216_i | 3-methyladenine + a DNA containing a purinic site <-> a DNA with alkylated adenine + H2O | intracellular | 3.2.2.20 | MetaCyc_GJQ0_233_MONOMER | -
MNXR61647_i | H2O + DNA <-> a 5'-phospho terminated DNA + a 3'-hydroxy terminated DNA | intracellular | 3.1.21.7 | MetaCyc_GJQ0_412_MONOMER | -
MNXR37948_i | DNA <-> a nucleoside monophosphate | intracellular | 3.1.11.- | MetaCyc_GJQ0_3338_MONOMER | -
MNXR36946_i | H2O + ribonucleoside triphosphate <-> H(+) + diphosphate(3-) + a nucleoside monophosphate | intracellular | 3.6.1.19 | MetaCyc_GJQ0_868_MONOMER or MetaCyc_GJQ0_1168_MONOMER | -
MNXR61640_i | a nucleoside monophosphate + polynucleotide <-> a tRNA precursor | intracellular | 3.1.13.5 | MetaCyc_GJQ0_2506_MONOMER | -
MNXR38001_i | a tRNA precursor with a 5' extension and a short 3' extension <-> a tRNA precursor with a 5' extension + a nucleoside monophosphate | intracellular | 3.1.13.5 | MetaCyc_GJQ0_2002_MONOMER | -
MNXR37999_i | ribonucleoside diphosphate + a tRNA precursor with a 5' extension <-> a tRNA precursor with a 5' extension and a short 3' extension + phosphate | intracellular | 2.7.7.56 | MetaCyc_GJQ0_4534_MONOMER | -
MNXR19665_i | a tRNA precursor with a 5' extension and a short 3' extension <-> a single-stranded RNA + a tRNA precursor with a short 3' extension | intracellular | 3.1.26.5 | MetaCyc_GJQ0_2002_MONOMER or MetaCyc_GJQ0_3817_MONOMER or MetaCyc_GJQ0_3821_MONOMER or MetaCyc_GJQ0_4556_MONOMER | -
MNXR19663_i | RNase III mRNA processing substrate <-> RNase III processing product mRNA + 2 a single-stranded RNA | intracellular | 3.1.26.3 | MetaCyc_GJQ0_2002_MONOMER or MetaCyc_GJQ0_3817_MONOMER or MetaCyc_GJQ0_3821_MONOMER or MetaCyc_GJQ0_1354_MONOMER | -
MNXR24308_i | a tRNA precursor with a 5' extension <-> a single-stranded RNA + an uncharged tRNA | intracellular | 3.1.26.5 | MetaCyc_GJQ0_2002_MONOMER or MetaCyc_GJQ0_3817_MONOMER or MetaCyc_GJQ0_3821_MONOMER or MetaCyc_GJQ0_4556_MONOMER | -
MNXR24323_i | RNase G degradation substrate mRNA <-> 2 a single-stranded RNA | intracellular | 3.1.26.12 | MetaCyc_GJQ0_2002_MONOMER or MetaCyc_GJQ0_3817_MONOMER or MetaCyc_GJQ0_3821_MONOMER | -
MNXR24322_i | 5S rRNA + 2 a single-stranded RNA <-> 9S rRNA | intracellular | 3.1.26.12 | MetaCyc_GJQ0_2002_MONOMER or MetaCyc_GJQ0_3817_MONOMER or MetaCyc_GJQ0_3821_MONOMER | -
MNXR24321_i | RNase E mRNA processing substrate <-> RNase E processing product mRNA + a single-stranded RNA | intracellular | 3.1.26.12 | MetaCyc_GJQ0_2002_MONOMER or MetaCyc_GJQ0_3817_MONOMER or MetaCyc_GJQ0_3821_MONOMER | -
MNXR19661_i | RNase E degradation substrate mRNA <-> a single-stranded RNA | intracellular | 3.1.26.12 | MetaCyc_GJQ0_1762_MONOMER or MetaCyc_GJQ0_2002_MONOMER or MetaCyc_GJQ0_3817_MONOMER or MetaCyc_GJQ0_3821_MONOMER | -
MNXR38000_i | ribonucleoside diphosphate + an uncharged tRNA <-> a tRNA precursor with a short 3' extension + phosphate | intracellular | 2.7.7.56 | MetaCyc_GJQ0_4534_MONOMER | -
MNXR38002_i | a tRNA precursor with a short 3' extension <-> an uncharged tRNA + a nucleoside monophosphate | intracellular | 3.1.13.5 | MetaCyc_GJQ0_2002_MONOMER | -
MNXR61639_i | H2O + oligonucleotide <-> a nucleoside monophosphate | intracellular | 3.1.13.3 | MetaCyc_GJQ0_4223_MONOMER | -
MNXR61670_i | H2O + oligonucleotide <-> a nucleoside monophosphate + oligonucleotide | intracellular | 3.1.4.1 | MetaCyc_GJQ0_1757_MONOMER | -
MNXR61634_i | H2O + DNA <-> DNA + a nucleoside monophosphate | intracellular | 3.1.11.1 | MetaCyc_GJQ0_1757_MONOMER | -
MNXR61637_i | H2O + single-stranded DNA <-> a single-stranded oligodeoxyribonucleotide + a nucleoside monophosphate | intracellular | 3.1.11.6 | MetaCyc_GJQ0_1893_MONOMER or MetaCyc_GJQ0_3555_MONOMER | -
MNXR61655_i | H2O + a RNA-DNA hybrid <-> DNA + a nucleoside monophosphate | intracellular | 3.1.26.4 | MetaCyc_GJQ0_683_MONOMER or MetaCyc_GJQ0_897_MONOMER | -
MNXR36394_i: 5'-ribonucleotide phosphohydrolase | H2O + a nucleoside monophosphate <-> ribonucleoside + phosphate | intracellular | 3.1.3.31, 3.1.3.5 | MetaCyc_GJQ0_3623_MONOMER or MetaCyc_GJQ0_2469_MONOMER | -
MNXR37998_i | a tRNA precursor with a 5' extension and a long 3' trailer <-> a tRNA precursor with a 5' extension and a short 3' extension + a nucleoside monophosphate | intracellular | 3.1.13.1 | MetaCyc_GJQ0_2002_MONOMER or MetaCyc_GJQ0_3817_MONOMER or MetaCyc_GJQ0_3821_MONOMER or MetaCyc_GJQ0_2186_MONOMER | -
MNXR24313_i | a polycistronic tRNA precursor <-> a tRNA precursor with a 5' extension and a short 3' extension + a polycistronic tRNA precursor | intracellular | 3.1.26.12 | MetaCyc_GJQ0_2002_MONOMER or MetaCyc_GJQ0_3817_MONOMER or MetaCyc_GJQ0_3821_MONOMER | -
MNXR24306_i | a polycistronic tRNA precursor <-> a polycistronic tRNA precursor + a tRNA precursor with a 5' extension and a long 3' trailer | intracellular | 3.1.26.12 | MetaCyc_GJQ0_2002_MONOMER or MetaCyc_GJQ0_3817_MONOMER or MetaCyc_GJQ0_3821_MONOMER | -
MNXR37944_i | a tRNA precursor with a 5' extension and a long 3' trailer <-> a tRNA precursor with a 5' extension + a nucleoside monophosphate | intracellular | 3.1.13.1 | MetaCyc_GJQ0_2186_MONOMER | -
MNXR36846_i | DNA <-> DNA + a nucleoside monophosphate | intracellular | 3.1.11.2 | MetaCyc_GJQ0_2054_MONOMER | -
MNXR36848_i | a nucleoside monophosphate <-> RNase II degradation substrate mRNA | intracellular | 3.1.13.1 | MetaCyc_GJQ0_2002_MONOMER or MetaCyc_GJQ0_3817_MONOMER or MetaCyc_GJQ0_3821_MONOMER or MetaCyc_GJQ0_2186_MONOMER | -
MNXR38004_i | a nucleoside monophosphate <-> mutated tRNA | intracellular | 3.1.13.1 | MetaCyc_GJQ0_2186_MONOMER | -
MNXR36914_i | DNA + 2,6-diamino-5-formamido-4-hydroxypyrimidine <-> a DNA containing ring-opened 7-methylguanine + H2O | intracellular | 3.2.2.23 | MetaCyc_GJQ0_4519_MONOMER | -
MNXR20784_i | H(+) + canavaninosuccinate + diphosphate(3-) + AMP <-> O-ureidohomoserine + ATP + L-aspartate(1-) | intracellular | 6.3.4.5 | MetaCyc_GJQ0_4199_MONOMER or MetaCyc_GJQ0_4391_MONOMER | -
MNXR23556_i | carbamoyl phosphate(2-) + L-canaline <-> O-ureidohomoserine + phosphate | intracellular | 2.1.3.- | MetaCyc_GJQ0_4124_MONOMER | -
MNXR55084_i | H(+) + succinate(2-) + Iminoaspartate <-> L-aspartate(1-) + fumarate(2-) | intracellular | 1.4.3.-, 1.4.3.16 | MetaCyc_GJQ0_1347_MONOMER | -
MNXR22505_i | L-canavanine + fumarate(2-) <-> canavaninosuccinate | intracellular | 4.3.2.1 | MetaCyc_GJQ0_4390_MONOMER | -
MNXR64189_i | succinate(2-) + L-glutamine residue <-> an ubiquinol + fumarate(2-) | intracellular | 1.3.5.1 | MetaCyc_GJQ0_3072_MONOMER | -
MNXR61449_i | 2 a reduced c-type cytochrome + L-glutamine residue <-> an ubiquinol + 2 ferricytochrome c | intracellular | 1.10.2.2 | - | -
MNXR63948_i | (S)-dihydroorotate + L-glutamine residue <-> an ubiquinol + orotate | intracellular | 1.3.5.2, 1.3.99.11 | MetaCyc_GJQ0_2841_MONOMER | -
MNXR63912_i | H(+) + NADH(2-) + L-glutamine residue <-> an ubiquinol + NAD(+) | intracellular | 1.6.5.3, 1.6.5.9 | MetaCyc_GJQ0_1584_MONOMER or MetaCyc_GJQ0_1587_MONOMER | -
MNXR62045_i | 5 H(+) + NADH(2-) + L-glutamine residue <-> 4 H(+) + an ubiquinol + NAD(+) | intracellular | 1.6.5.3 | MetaCyc_GJQ0_1584_MONOMER or MetaCyc_GJQ0_1585_MONOMER or MetaCyc_GJQ0_1587_MONOMER or MetaCyc_GJQ0_1594_MONOMER | -
MNXR63900_i | L-glutamine residue + sn-glycerol 3-phosphate(2-) <-> an ubiquinol + glycerone phosphate | intracellular | 1.1.5.3 | - | -
MNXR63907_i | 8 H(+) + 2 H2O + 2 L-glutamine residue <-> 8 H(+) + 2 an ubiquinol + dioxygen | intracellular | 1.10.3.10 | MetaCyc_GJQ0_3545_MONOMER or MetaCyc_GJQ0_3547_MONOMER or MetaCyc_GJQ0_3548_MONOMER | -
MNXR63906_i | 4 H(+) + 2 H2O + 2 L-glutamine residue <-> 4 H(+) + 2 an ubiquinol + dioxygen | intracellular | 1.10.3.- | MetaCyc_GJQ0_912_MONOMER or MetaCyc_GJQ0_3061_MONOMER or MetaCyc_GJQ0_3546_MONOMER | -
MNXR62587_i | 5 H(+) + 2 H2O + 2 L-glutamine residue <-> 5 H(+) + 2 an ubiquinol + dioxygen | intracellular | 1.10.3.10, 1.10.3.11 | MetaCyc_GJQ0_3546_MONOMER | -
MNXR22215_i | 2 Fe(2+) + 2 dioxygen <-> 2 Fe(3+) + 2 superoxide | intracellular | - | - | -
MNXR62621_i | H(+) + Fe(2+) + hydrogen peroxide <-> Fe(3+) + H2O + hydroxyl | intracellular | - | - | -
MNXR62372_i | H(+) + 8-oxo-dGTP <-> dGTP(3-) + hydroxyl | intracellular | - | - | -
MNXR62371_i | H(+) + 8-oxo-GTP <-> GTP + hydroxyl | intracellular | - | - | -
MNXR24366_i | H2O + dGTP(3-) + an oxidized flavodoxin <-> a reduced flavodoxin + GTP | intracellular | - | - | -
MNXR4893_i: superoxide:superoxide oxidoreductase | 2 H(+) + 2 superoxide <-> hydrogen peroxide + dioxygen | intracellular | 1.15.1.1 | MetaCyc_GJQ0_68_MONOMER or MetaCyc_GJQ0_1999_MONOMER | -
MNXR26753_i | 2 plastoquinol-9 + dioxygen <-> 2 plastoquinone-9 + 2 H2O + 4 hnu | intracellular | 1.10.3.9 | - | -
MNXR60778_i: Plastoquinol:oxidized-plastocyanin oxidoreductase | 2 H(+) + plastoquinol-9 + 2 an oxidized plastocyanin <-> 4 H(+) + plastoquinone-9 + 2 a reduced plastocyanin | intracellular | 1.10.9.1, 1.10.99.1 | - | -
MNXR61180_i: plastocyanin:ferredoxin oxidoreductase (light-dependent) | reduced ferredoxin + an oxidized plastocyanin <-> oxidized ferredoxin + hnu + a reduced plastocyanin | intracellular | 1.97.1.12 | - | -
MNXR8401_i: 3-(indol-3-yl)pyruvate:ferredoxin oxidoreductase (decarboxylating,CoA-indole-acetylating) | CO(2) + reduced ferredoxin + indol-3-ylacetyl-CoA(4-) <-> CoA + oxidized ferredoxin + 3-(indol-3-yl)pyruvate | intracellular | 1.2.7.8 | MetaCyc_GJQ0_2325_MONOMER | -
MNXR2293_i: Ferredoxin:NADP+ oxidoreductase | H(+) + 2 reduced ferredoxin + NADP(+) <-> 2 oxidized ferredoxin + NADPH | intracellular | 1.18.1.2 | MetaCyc_GJQ0_4415_MONOMER | -
MNXR61480_i | CO(2) + 2 reduced ferredoxin + succinyl-CoA <-> CoA + 2 oxidized ferredoxin + 2-oxoglutarate | intracellular | 1.2.7.3 | - | -
MNXR24262_i | (R)-2-hydroxyglutarate + dioxygen <-> 2-oxoglutarate + hydrogen peroxide | intracellular | 1.1.3.- | MetaCyc_GJQ0_3831_MONOMER | -
MNXR4004_i: 2-Oxoglutarate carboxy-lyase | H(+) + 2-oxoglutarate <-> CO(2) + 4-oxobutanoate | intracellular | 4.1.1.71 | MetaCyc_GJQ0_3068_MONOMER | -
MNXR22886_i | H(+) + 3-methyl-2-oxobutanoate <-> CO(2) + isobutyraldehyde | intracellular | 4.1.1.72 | - | -
MNXR7076_i | H(+) + (3E)-5-oxopent-3-ene-1,2,5-tricarboxylate <-> CO(2) + 2-oxohept-3-enedioate | intracellular | 4.1.1.68 | MetaCyc_GJQ0_973_MONOMER | -
MNXR62640_i | 2 H(+) + 2-Methyl-4-amino-5-hydroxymethylpyrimidine diphosphate + 2-(2-carboxy-4-methylthiazol-5-yl)ethyl phosphate <-> diphosphate(3-) + CO(2) + thiamine(1+) monophosphate(2-) | intracellular | 2.5.1.3 | MetaCyc_GJQ0_403_MONOMER | -
MNXR19133_i: (Z)-2-methylureidoacrylate peracid amidohydrolase | H(+) + H2O + (Z)-2-methyl-ureidoperacrylic acid <-> CO(2) + NH4(+) + (Z)-2-hydroxy-3-aminoperacrylic acid | intracellular | 3.5.1.10, 3.5.1.110 | MetaCyc_GJQ0_2095_MONOMER | -
MNXR19132_i: (Z)-2-methylureidoacrylate-peracid amidohydrolase | H2O + (Z)-2-methyl-ureidoperacrylic acid <-> H(+) + (Z)-2-hydroxy-3-aminoperacrylic acid + carbamate | intracellular | 3.5.1.-, 3.5.1.110 | MetaCyc_GJQ0_2095_MONOMER | -
MNXR57340_i: formate:acceptor oxidoreductase | H(+) + formate + an oxidized electron acceptor <-> CO(2) + AH2 | intracellular | 1.1.99.33 | MetaCyc_GJQ0_778_MONOMER | -
MNXR62088_i | (O(3)S.S.SO(3))(2-) + AH2 + HSO(3)(-) <-> trioxidosulfanidosulfate(1-) + 2 HSO(3)(-) + an oxidized electron acceptor | intracellular | - | - | -
MNXR62671_i | AH2 + 3-oxocholest-4,24-dien-26-oyl-CoA <-> 3-oxocholest-4-en-26-oyl-CoA + an oxidized electron acceptor | intracellular | 1.3.99.- | - | -
MNXR62670_i | 2 H(+) + 3-oxocholest-4-en-26-oate + CoA + ATP <-> diphosphate(3-) + AMP + 3-oxocholest-4-en-26-oyl-CoA | intracellular | 6.2.1.3 | MetaCyc_GJQ0_2507_MONOMER | -
MNXR2015_i | diphosphate(3-) + AMP + linoleoyl-CoA(4-) <-> CoA + linoleate + ATP | intracellular | 6.2.1.3 | MetaCyc_GJQ0_2507_MONOMER | -
MNXR2010_i | diphosphate(3-) + AMP + oleoyl-CoA(4-) <-> CoA + ATP + oleate | intracellular | 6.2.1.3 | MetaCyc_GJQ0_2507_MONOMER | -
MNXR22988_i | diphosphate(3-) + AMP + acyl-CoA <-> CoA + ATP + oleate | intracellular | 6.2.1.3 | MetaCyc_GJQ0_1144_MONOMER or MetaCyc_GJQ0_2507_MONOMER | -
MNXR22237_i | H2O + an all-trans-retinyl ester <-> oleate + all-trans-retinol | intracellular | 3.1.1.1 | MetaCyc_GJQ0_155_MONOMER | -
MNXR62631_i | H2O + a dietary all-trans-retinyl ester <-> oleate + all-trans-retinol | intracellular | 3.1.1.3 | MetaCyc_GJQ0_1297_MONOMER | -
MNXR63945_i | H(+) + diphosphate(3-) + GTP <-> H(+) + guanosine 3'-diphosphate 5'-triphosphate + H2O | intracellular | 3.1.7.2 | MetaCyc_GJQ0_216_MONOMER | -
MNXR20335_i: 2,3-dihydroxybenzoate:L-serine ligase | 3 H(+) + 6 diphosphate(3-) + 6 AMP + enterobactin <-> 6 ATP + 3 2,3-dihydroxybenzoate + 3 L-serine | intracellular | 6.3.2.14 | MetaCyc_GJQ0_934_MONOMER | -
MNXR3337_i: L-serine:NADP+ 3-oxidoreductase | 2 H(+) + L-3-oxoalaninate + NADPH <-> NADP(+) + L-serine | intracellular | 1.1.1.276 | MetaCyc_GJQ0_2259_MONOMER | -
MNXR1609_i: 2-dehydro-D-gluconate:NADP+ 2-oxidoreductase | H(+) + NADPH + 2,5-didehydro-D-gluconate <-> NADP(+) + 2-dehydro-D-gluconate | intracellular | 1.1.1.274 | MetaCyc_GJQ0_3640_MONOMER | -
MNXR35716_i: NADPH2:quinone oxidoreductase | a quinone + NADPH <-> NADP(+) + semiquinone | intracellular | 1.6.5.5 | MetaCyc_GJQ0_4040_MONOMER | -
MNXR11371_i | H(+) + ethyl-2-methylacetoacetate + NADPH <-> ethyl-(2R)-methyl-(3S)-hydroxybutanoate + NADP(+) | intracellular | 1.1.1.274 | MetaCyc_GJQ0_3640_MONOMER | -
MNXR8605_i: S-(hydroxymethyl)glutathione:NADP+ oxidoreductase | H(+) + NADPH + S-formylglutathionate(1-) <-> S-(hydroxymethyl)glutathione(1-) + NADP(+) | intracellular | 1.1.1.284 | MetaCyc_GJQ0_4031_MONOMER | -
MNXR63284_i | H(+) + NADPH + acetoacetyl-CoA <-> (R)-3-hydroxybutanoyl-CoA(4-) + NADP(+) | intracellular | 1.1.1.36 | MetaCyc_GJQ0_1771_MONOMER | -
MNXR3146_i | H(+) + (S)-2-hydroxy-2-ethyl-3-oxobutanoate + NADPH <-> (2R,3R)-2,3-dihydroxy-3-methylpentanoate + NADP(+) | intracellular | 1.1.1.86 | MetaCyc_GJQ0_4287_MONOMER | -
MNXR20512_i | H(+) + acyl-CoA + NADPH <-> CoA + NADP(+) + long-chain aldehydes | intracellular | 1.2.1.50 | MetaCyc_GJQ0_2589_MONOMER | -
MNXR22342_i | H(+) + NADPH + 3-[(3aS,4S,7aS)-7a-methyl-1,5-dioxo-octahydro-1H-inden-4-yl]propanoyl-CoA <-> 5-hydroxy-3-[(3aS,4S,5R,7aS)-7a-methyl-1,5-dioxo-octahydro-1H-inden-4-yl]propanoyl-CoA + NADP(+) | intracellular | 1.1.1.145 | - | -
MNXR62680_i | AH2 + (2E)-3-[(3aS,4S,5R,7aS)-5-hydroxy-7a-methyl-1-oxo-octahydro-1H-inden-4-yl]prop-2-enoyl-CoA <-> 5-hydroxy-3-[(3aS,4S,5R,7aS)-7a-methyl-1,5-dioxo-octahydro-1H-inden-4-yl]propanoyl-CoA + an oxidized electron acceptor | intracellular | 1.3.99.- | - | -
MNXR60369_i: D-amino-acid:(acceptor) oxidoreductase (deaminating) | H2O + a D-amino acid + an oxidized electron acceptor <-> H(+) + NH4(+) + AH2 + a 2-oxocarboxylate | intracellular | 1.4.99.1 | MetaCyc_GJQ0_2041_MONOMER | -
MNXR37222_i | 4 H(+) + H2O + 4 porphobilinogen(1-) <-> 4 H(+) + 4 NH4(+) + hydroxymethylbilane | intracellular | 2.5.1.61 | MetaCyc_GJQ0_4260_MONOMER | -
MNXR32575_i | H2O + uroporphyrinogen III(8-) <-> hydroxymethylbilane | intracellular | 4.2.1.75 | MetaCyc_GJQ0_4261_MONOMER | -
MNXR24109_i | H2O + [tRNAArg2]-adenosine34 <-> NH4(+) + [tRNAArg2]-inosine34 | intracellular | 3.5.4.- | MetaCyc_GJQ0_1369_MONOMER | -
MNXR20390_i | a [glycine-cleavage complex H protein] N6-aminomethyldihydrolipoyl-L-lysine + (6S)-5,6,7,8-tetrahydrofolate <-> a [glycine-cleavage complex H protein] N6-dihydrolipoyl-L-lysine + NH4(+) + (6R)-5,10-methylenetetrahydrofolate | intracellular | 2.1.2.10 | MetaCyc_GJQ0_1205_MONOMER | -
MNXR23378_i | H(+) + NADH(2-) + a [glycine-cleavage complex H protein] N6-lipoyl-L-lysine <-> a [glycine-cleavage complex H protein] N6-dihydrolipoyl-L-lysine + NAD(+) | intracellular | 1.8.1.4 | MetaCyc_GJQ0_1185_MONOMER | -
MNXR23948_i | H(+) + NADH(2-) + a crotonyl-[acp] <-> a butyryl-[acp] + NAD(+) | intracellular | 1.3.1.9 | - | -
MNXR37880_i | CO(2) + a 3-oxo-hexanoyl-[acp] + holo-[acyl-carrier protein] <-> a butyryl-[acp] + a malonyl-[acp] | intracellular | 2.3.1.41 | MetaCyc_GJQ0_1501_MONOMER or MetaCyc_GJQ0_1773_MONOMER | -
MNXR63792_i | H(+) + a butyryl-[acp] + malonyl-CoA <-> CoA + CO(2) + a 3-oxo-hexanoyl-[acp] | intracellular | 2.3.1.41 | MetaCyc_GJQ0_1501_MONOMER or MetaCyc_GJQ0_1773_MONOMER | -
MNXR23864_i | H(+) + NADPH + a 3-oxo-hexanoyl-[acp] <-> an (R)-3-hydroxyhexanoyl-[acp] + NADP(+) | intracellular | 1.1.1.100 | MetaCyc_GJQ0_1771_MONOMER or MetaCyc_GJQ0_4297_MONOMER | -
MNXR23865_i | H2O + a trans hex-2-enoyl-[acp] <-> an (R)-3-hydroxyhexanoyl-[acp] | intracellular | 4.2.1.59 | - | -
MNXR32099_i | H(+) + NADPH + precorrin-6A <-> NADP(+) + precorrin-6B | intracellular | 1.3.1.54 | MetaCyc_GJQ0_1675_MONOMER | -
MNXR62155_i | H(+) + acyl-CoA + NADPH <-> CoA + NADP(+) + a very-long-chain aldehyde | intracellular | 1.2.1.50 | MetaCyc_GJQ0_2589_MONOMER | -
MNXR3850_i: nitric oxide, NADPH2:oxygen oxidoreductase | H(+) + 2 nitrate + NADP(+) <-> 2 nitric oxide + 2 dioxygen + NADPH | intracellular | 1.14.12.17 | MetaCyc_GJQ0_1402_MONOMER | -
MNXR63548_i | H(+) + H2O + (3,4-dihydroxyphenyl)acetate + FAD <-> H(+) + FADH2 + dioxygen + 4-hydroxyphenylacetate | intracellular | 1.14.14.9 | MetaCyc_GJQ0_493_MONOMER or MetaCyc_GJQ0_951_MONOMER | -
MNXR61452_i | H(+) + (2Z,4E)-2-hydroxy-6-oxonona-2,4-diene-1,9-dioate <-> dioxygen + 3-(2,3-dihydroxyphenyl)propanoate | intracellular | 1.13.11.16 | MetaCyc_GJQ0_2427_MONOMER | -
MNXR61914_i | 2 H2O + 4 ferricytochrome c <-> 4 a reduced c-type cytochrome + dioxygen | intracellular | 1.9.3.1 | - | -
MNXR24442_i | NADPH + a 3-oxo-behenoyl-[acp] <-> NADP(+) + a (R)-3-hydroxybehenoyl-[acp] | intracellular | 1.1.1.100 | MetaCyc_GJQ0_1771_MONOMER or MetaCyc_GJQ0_4297_MONOMER | -
MNXR24505_i | H2O + a trans-docos-2-enoyl-[acp] <-> a (R)-3-hydroxybehenoyl-[acp] | intracellular | 4.2.1.- | - | -
MNXR23868_i | H(+) + NADPH + a 3-oxo-octanoyl-[acp] <-> a (R)-3-hydroxyoctanoyl-[acp] + NADP(+) | intracellular | 1.1.1.100 | MetaCyc_GJQ0_1771_MONOMER or MetaCyc_GJQ0_4297_MONOMER | -
MNXR20007_i | H2O + a trans oct-2-enoyl-[acp] <-> a (R)-3-hydroxyoctanoyl-[acp] | intracellular | 4.2.1.59 | - | -
MNXR64059_i | H(+) + a cis,cis-delta19,37-3-oxo-C56:2-[acp] + NADPH <-> a cis,cis-delta19,37-3-hydroxy-C56:2-[acp] + NADP(+) | intracellular | 1.1.1.100 | MetaCyc_GJQ0_1771_MONOMER or MetaCyc_GJQ0_4297_MONOMER | -
MNXR64058_i | H(+) + a cis,cis-delta5,17-3-oxo-C36:2-[acp] + NADPH <-> a cis,cis-delta5,17-3-hydroxyC36:2[acp] + NADP(+) | intracellular | 1.1.1.100 | MetaCyc_GJQ0_1771_MONOMER or MetaCyc_GJQ0_4297_MONOMER | -
MNXR23861_i | H(+) + NADPH + an acetoacetyl-[acp] <-> NADP(+) + a (R)-3-hydroxybutanoyl-[acp] | intracellular | 1.1.1.100 | MetaCyc_GJQ0_1771_MONOMER or MetaCyc_GJQ0_4297_MONOMER | -
MNXR20006_i | H2O + a crotonyl-[acp] <-> a (R)-3-hydroxybutanoyl-[acp] | intracellular | 4.2.1.59 | - | -
MNXR64056_i | H(+) + a cis,cis-delta7,25-3-oxo-C44:2-[acp] + NADPH <-> a cis,cis-delta7,25-3-hydroxyC44:2-[acp] + NADP(+) | intracellular | 1.1.1.100 | MetaCyc_GJQ0_1771_MONOMER or MetaCyc_GJQ0_4297_MONOMER | -
MNXR64052_i | H(+) + a cis-delta7-3-oxo-C26:1-[acp] + NADPH <-> a cis-delta7-3-hydroxyC26:1-[acp] + NADP(+) | intracellular | 1.1.1.100 | MetaCyc_GJQ0_1771_MONOMER or MetaCyc_GJQ0_4297_MONOMER | -